Organism: Micromonospora nigra. Proteins placed by automatic annotation (unreviewed entries).

Sub-pathway: D-glyceraldehyde 3-phosphate and beta-D-fructose 6-phosphate from D-ribose 5-phosphate and D-xylulose 5-phosphate (non-oxidative stage)
Step 2 of 3: transaldolase (EC 2.2.1.2). Genes: tal (GA0070616_0767, A0A1C6RES0)
  D-sedoheptulose 7-phosphate + D-glyceraldehyde 3-phosphate = D-erythrose 4-phosphate + beta-D-fructose 6-phosphate [RHEA:17053]

Sub-pathway: D-ribulose 5-phosphate from D-glucose 6-phosphate (oxidative stage)
Step 1 of 3: glucose-6-phosphate dehydrogenase (NADP(+)) (EC 1.1.1.49); glucose-6-phosphate dehydrogenase [NAD(P)(+)] (EC 1.1.1.363). Genes: zwf (GA0070616_0187, A0A1C6R911), zwf (GA0070616_0768, A0A1C6REH9)
  D-glucose 6-phosphate + NADP(+) = 6-phospho-D-glucono-1,5-lactone + NADPH + H(+) [RHEA:15841]
Step 2 of 3: 6-phosphogluconolactonase (EC 3.1.1.31). Genes: pgl (GA0070616_0770, A0A1C6REJ9)
  6-phospho-D-glucono-1,5-lactone + H2O = 6-phospho-D-gluconate + H(+) [RHEA:12556]
Step 3 of 3: phosphogluconate dehydrogenase (NADP(+)-dependent, decarboxylating) (EC 1.1.1.44). Genes: GA0070616_1256 (A0A1C6RJJ9)
  6-phospho-D-gluconate + NADP(+) = D-ribulose 5-phosphate + CO2 + NADPH [RHEA:10116]

Pathway: pentose phosphate pathway (carbohydrate degradation) in Micromonospora nigra.
